# Naphthalene degradation - Brucella intermedia
KEGG pathway oin00626
Organism: Brucella intermedia (Prokaryotes > Bacteria > Alphaproteobacteria > Brucella)
Projected from a reference pathway through KEGG orthologs, so not all of it need apply to this organism.
Class: Metabolism > Xenobiotics biodegradation and metabolism

Reactions
1-Hydroxymethylnaphthalene => 1-Naphthaldehyde. 1-Hydroxymethylnaphthalene + NAD+ <=> 1-Naphthaldehyde + NADH + H+ (R06917, EC 1.1.1.1). Catalysed by alcohol dehydrogenase: IAR37_16905; S-(hydroxymethyl)glutathione dehydrogenase / alcohol dehydrogenase: IAR37_03410; alcohol dehydrogenase, propanol-preferring: adhP (IAR37_04090).
(2-Naphthyl)methanol => 2-Naphthaldehyde. (2-Naphthyl)methanol + NAD+ <=> 2-Naphthaldehyde + NADH + H+ (R06927, EC 1.1.1.1). Catalysed by alcohol dehydrogenase: IAR37_16905; S-(hydroxymethyl)glutathione dehydrogenase / alcohol dehydrogenase: IAR37_03410; alcohol dehydrogenase, propanol-preferring: adhP.

Other genes on the map
IAR37_07670: zinc-binding dehydrogenase
